Cellular respiration > oxidative phosphorylation > cytochrome c > CCM cytochrome c maturation system (system I) > heme chaperone (CcmE)
Chenopodium quinoa, MapMan bin assignment (PLAZA 5.0)

Identifier: 2.4.4.2.2
Parent bin: Cellular respiration > oxidative phosphorylation > cytochrome c > CCM cytochrome c maturation system (system I)

Genes assigned to this bin (2):
- AUR62002207
- AUR62015492
